S-adenosyl-L-methionine cycle

Organism: Zea mays ver5
Source: Plant Reactome R-ZMY-1119501; GO: L-methionine cycle (GO:0033353)

Inferred computationally, by protein orthology, from the curated rice pathway; names of forms and residue numbers follow that pathway's proteins.

Part of: Amino acid metabolism

Steps in order:

1. Adenosylhomocysteinase
Reaction: AdoHcy + H2O → LHCYS + Ade-Rib
Takes place in: cytosol
Enzyme or catalyst: Homologues of adenosylhomocysteinase (LOC_OS11G26850.1), adenosylhomocysteinase activity (EC 3.13.2.1)
Where:
  AdoHcy = S-adenosyl-L-homocysteine zwitterion
  LHCYS = L-homocysteine
  Ade-Rib = adenosine
  Homologues of adenosylhomocysteinase (LOC_OS11G26850.1) = any of Zm00001eb170040, Zm00001eb090450
Next: step 2

2. 5-methyltetrahydropteroyltriglutamate--homocysteine S-methyltransferase
Reaction: LHCYS + 5-methyltetrahydropteroyltri-L-glutamate → L-Met + tetrahydropteroyltri-L-glutamate
Takes place in: cytosol
Enzyme or catalyst: Zm00001eb032290, 5-methyltetrahydropteroyltriglutamate-homocysteine S-methyltransferase activity (EC 2.1.1.14)
Where:
  5-methyltetrahydropteroyltri-L-glutamate = 5-methyltetrahydropteroyltri-L-glutamic acid
  L-Met = L-methionine zwitterion
  tetrahydropteroyltri-L-glutamate = tetrahydropteroyltri-L-glutamic acid
Follows, from another pathway: cystathionine beta-lyase (in Methionine biosynthesis II)
Next: step 3

3. Methionine adenosyltransferase
Reaction: L-Met + ATP + H2O → AdoMet + Pi + PPi
Takes place in: cytosol
Enzyme or catalyst: S-adenosylmethionine synthetases, methionine adenosyltransferase activity (EC 2.5.1.6)
Where:
  AdoMet = S-adenosyl-L-methionine zwitterion
  S-adenosylmethionine synthetases = any of Homologues of S-adenosylmethionine synthetase (LOC_OS05G04510.1), Homologues of S-adenosylmethionine synthetase (LOC_OS01G22010.1)
  Homologues of S-adenosylmethionine synthetase (LOC_OS05G04510.1) = any of Zm00001eb417370, Zm00001eb354640
  Homologues of S-adenosylmethionine synthetase (LOC_OS01G22010.1) = any of Zm00001eb340450, Zm00001eb130870
Leads on, in another pathway, to: 1-aminocyclopropane-1-carboxylate synthase (in Methionine salvage pathway)

Genes (7): Zm00001eb032290, Zm00001eb090450, Zm00001eb130870, Zm00001eb170040, Zm00001eb340450, Zm00001eb354640, Zm00001eb417370